Pathway: Pentose phosphate pathway - Natronorubrum bangense
KEGG pathway nbg00030
Organism: Natronorubrum bangense (Prokaryotes > Archaea > Methanobacteriota > Natronorubrum)
Derived from the reference map by orthology, which does not show that the pathway is active here.
Class: Metabolism > Carbohydrate metabolism

The pentose phosphate pathway is a process of glucose turnover that produces NADPH as reducing equivalents and pentoses as essential parts of nucleotides. There are two different phases in the pathway. One is irreversible oxidative phase in which glucose-6P is converted to ribulose-5P by oxidative decarboxylation, and NADPH is generated. The other is reversible non-oxidative phase in which phosphorylated sugars are interconverted to generate xylulose-5P, ribulose-5P, and ribose-5P. Phosphoribosyl pyrophosphate (PRPP) formed from ribose-5P is an activated compound used in the biosynthesis of histidine and purine/pyrimidine nucleotides. This pathway map also shows the Entner-Doudoroff pathway where 6-P-gluconate is dehydrated and then cleaved into pyruvate and glyceraldehyde-3P.

## Semi-phosphorylative Entner-Doudoroff pathway, gluconate => glycerate-3P (module M00308, complete in this genome)
1. D-Gluconic acid => 2-Dehydro-3-deoxy-D-gluconate. D-Gluconic acid <=> 2-Dehydro-3-deoxy-D-gluconate + H2O (R01538, EC 4.2.1.140). Catalysed by gluconate/galactonate dehydratase: DV706_11035.
2. 2-Dehydro-3-deoxy-D-gluconate => 2-Dehydro-3-deoxy-6-phospho-D-gluconate. ATP + 2-Dehydro-3-deoxy-D-gluconate <=> ADP + 2-Dehydro-3-deoxy-6-phospho-D-gluconate (R01541, EC 2.7.1.45). Catalysed by 2-dehydro-3-deoxygluconokinase: DV706_09695.
3. 2-Dehydro-3-deoxy-6-phospho-D-gluconate <=> D-Glyceraldehyde 3-phosphate + Pyruvate (R05605, EC 4.1.2.14, 4.1.2.55). Catalysed by 2-dehydro-3-deoxyphosphogluconate aldolase / (4S)-4-hydroxy-2-oxoglutarate aldolase: eda (DV706_11025).
4. D-Glyceraldehyde 3-phosphate => 3-Phospho-D-glyceroyl phosphate. D-Glyceraldehyde 3-phosphate + Orthophosphate + NAD+ <=> 3-Phospho-D-glyceroyl phosphate + NADH + H+ (R01061, EC 1.2.1.12, 1.2.1.59). Catalysed by glyceraldehyde 3-phosphate dehydrogenase (phosphorylating): gap (DV706_17410); glyceraldehyde-3-phosphate dehydrogenase (NAD(P)+) (phosphorylating): DV706_07920. Alternatively: D-Glyceraldehyde 3-phosphate + Orthophosphate + NADP+ <=> 3-Phospho-D-glyceroyl phosphate + NADPH + H+ (R01063, EC 1.2.1.59). Catalysed by glyceraldehyde-3-phosphate dehydrogenase (NAD(P)+) (phosphorylating): DV706_07920.
5. 3-Phospho-D-glyceroyl phosphate => 3-Phospho-D-glycerate. ATP + 3-Phospho-D-glycerate <=> ADP + 3-Phospho-D-glyceroyl phosphate (R01512, EC 2.7.2.3). Catalysed by phosphoglycerate kinase: pgk (DV706_13030), pgk (DV706_17405).

## Semi-phosphorylative Entner-Doudoroff pathway, gluconate/galactonate => glycerate-3P (module M00633, partly present)
1. D-Gluconic acid => 2-Dehydro-3-deoxy-D-gluconate. Reaction R01538 (DV706_11035), as in step 1 of module M00308.
2. 2-Dehydro-3-deoxy-D-gluconate => 2-Dehydro-3-deoxy-6-phospho-D-gluconate. Reaction R01541 (DV706_09695), as in step 2 of module M00308.
3. 2-Dehydro-3-deoxy-6-phospho-D-gluconate <=> D-Glyceraldehyde 3-phosphate + Pyruvate. Reaction R05605 (eda), as in step 3 of module M00308.
4. New starting compound: D-Galactonate => 2-Dehydro-3-deoxy-D-galactonate. D-Galactonate <=> 2-Dehydro-3-deoxy-D-galactonate + H2O (R03033, EC 4.2.1.140). Catalysed by gluconate/galactonate dehydratase: DV706_11035.
5. 2-Dehydro-3-deoxy-D-galactonate => 2-Dehydro-3-deoxy-6-phospho-D-galactonate. Reaction R03387. No gene is listed for this step.
6. 2-Dehydro-3-deoxy-6-phospho-D-galactonate => D-Glyceraldehyde 3-phosphate. 2-Dehydro-3-deoxy-6-phospho-D-galactonate <=> Pyruvate + D-Glyceraldehyde 3-phosphate (R01064, EC 4.1.2.55). Catalysed by 2-dehydro-3-deoxy-phosphogluconate/2-dehydro-3-deoxy-6-phosphogalactonate aldolase: eda.
7. D-Glyceraldehyde 3-phosphate => 3-Phospho-D-glycerate. D-Glyceraldehyde 3-phosphate + NADP+ + H2O <=> 3-Phospho-D-glycerate + NADPH + H+ (R01058, EC 1.2.1.90). Catalysed by glyceraldehyde-3-phosphate dehydrogenase [NAD(P)+]: DV706_13160. Alternatively: D-Glyceraldehyde 3-phosphate + NAD+ + H2O <=> 3-Phospho-D-glycerate + NADH + H+ (R10860, EC 1.2.1.90). Catalysed by glyceraldehyde-3-phosphate dehydrogenase [NAD(P)+]: DV706_13160.

## Pentose phosphate pathway, oxidative phase, glucose-6P => ribulose-5P (module M00006, partly present)
1. beta-D-Glucose 6-phosphate => D-Glucono-1,5-lactone 6-phosphate. beta-D-Glucose 6-phosphate + NAD+ <=> D-Glucono-1,5-lactone 6-phosphate + NADH + H+ (R10907, EC 1.1.1.388). Catalysed by NAD+ dependent glucose-6-phosphate dehydrogenase: DV706_08395.
2. D-Glucono-1,5-lactone 6-phosphate => 6-Phospho-D-gluconate. Reaction R02035. No gene is listed for this step.
3. 6-Phospho-D-gluconate => D-Ribulose 5-phosphate. 6-Phospho-D-gluconate + NADP+ <=> D-Ribulose 5-phosphate + CO2 + NADPH + H+ (R01528, EC 1.1.1.44). Catalysed by 6-phosphogluconate dehydrogenase: gnd (DV706_05365). Alternatively: 6-Phospho-D-gluconate + NAD+ <=> D-Ribulose 5-phosphate + CO2 + NADH + H+ (R10221, EC 1.1.1.343). Catalysed by 6-phosphogluconate dehydrogenase: gnd.

## Further reactions
D-Ribulose 5-phosphate <=> D-Ribose 5-phosphate. D-Ribose 5-phosphate <=> D-Ribulose 5-phosphate (R01056, EC 5.3.1.6). Catalysed by ribose 5-phosphate isomerase A: DV706_06745.
D-Fructose 6-phosphate <=> alpha-D-Glucose 6-phosphate. alpha-D-Glucose 6-phosphate <=> D-Fructose 6-phosphate (R13199, EC 5.3.1.9). Catalysed by glucose-6-phosphate isomerase: DV706_03570.
alpha-D-Glucose 6-phosphate <=> beta-D-Glucose 6-phosphate (R02739, EC 5.3.1.9). Catalysed by glucose-6-phosphate isomerase: DV706_03570.
D-Fructose 1,6-bisphosphate <=> D-Glyceraldehyde 3-phosphate. D-Fructose 1,6-bisphosphate <=> Glycerone phosphate + D-Glyceraldehyde 3-phosphate (R01068, EC 4.1.2.13). Catalysed by fructose-bisphosphate aldolase, class I: DV706_01480, DV706_15790; fructose-bisphosphate aldolase / 2-amino-3,7-dideoxy-D-threo-hept-6-ulosonate synthase: DV706_03245.
D-Ribose 5-phosphate <=> 5-Phospho-alpha-D-ribose 1-diphosphate. ATP + D-Ribose 5-phosphate <=> AMP + 5-Phospho-alpha-D-ribose 1-diphosphate (R01049, EC 2.7.6.1). Catalysed by ribose-phosphate pyrophosphokinase: DV706_07280.
D-Glyceraldehyde => D-Glycerate. D-Glyceraldehyde + H2O + Oxidized ferredoxin <=> D-Glycerate + H+ + Reduced ferredoxin (R08571, EC 1.2.7.5). Catalysed by aldehyde:ferredoxin oxidoreductase: DV706_04285, DV706_08080, DV706_09235, DV706_13790, DV706_17345.
D-Fructose 1,6-bisphosphate => D-Fructose 6-phosphate. D-Fructose 1,6-bisphosphate + H2O <=> D-Fructose 6-phosphate + Orthophosphate (R00762, EC 3.1.3.11). Catalysed by fructose-1,6-bisphosphatase I: DV706_01475, DV706_15795.
D-Fructose 6-phosphate => D-Fructose 1,6-bisphosphate. ADP + D-Fructose 6-phosphate <=> AMP + D-Fructose 1,6-bisphosphate (R05805, EC 2.7.1.146). Catalysed by ADP-dependent phosphofructokinase/glucokinase: DV706_17425.
alpha-D-Glucose 6-phosphate <=> beta-D-Fructose 6-phosphate (R02740, EC 5.3.1.9). Catalysed by glucose-6-phosphate isomerase: DV706_03570.
D-Glycerate => 2-Phospho-D-glycerate. D-Glycerate + ATP <=> 2-Phospho-D-glycerate + ADP (R08572, EC 2.7.1.165). Catalysed by glycerate 2-kinase: DV706_11445.
alpha-D-Ribose 1-phosphate <=> D-Ribose 5-phosphate (R01057, EC 5.4.2.2, 5.4.2.7). Catalysed by phosphomannomutase / phosphoglucomutase: glmM (DV706_07265); phosphopentomutase: DV706_11620.
beta-D-Glucose <=> D-Glucono-1,5-lactone. beta-D-Glucose + NAD+ <=> D-Glucono-1,5-lactone + NADH + H+ (R01520, EC 1.1.1.47). Catalysed by glucose 1-dehydrogenase: DV706_17330.
beta-D-Glucose <=> D-Glucono-1,5-lactone. beta-D-Glucose + NADP+ <=> D-Glucono-1,5-lactone + NADPH + H+ (R01521, EC 1.1.1.47). Catalysed by glucose 1-dehydrogenase: DV706_17330.
2-Deoxy-D-ribose 1-phosphate <=> 2-Deoxy-D-ribose 5-phosphate (R02749, EC 5.4.2.7). Catalysed by phosphopentomutase: DV706_11620.
2-Deoxy-D-ribose 5-phosphate <=> D-Glyceraldehyde 3-phosphate. 2-Deoxy-D-ribose 5-phosphate <=> D-Glyceraldehyde 3-phosphate + Acetaldehyde (R01066, EC 4.1.2.4). Catalysed by deoxyribose-phosphate aldolase: deoC (DV706_08860).
D-Ribose 1,5-bisphosphate <=> D-Ribulose 1,5-bisphosphate (R10555, EC 5.3.1.29). Catalysed by ribose 1,5-bisphosphate isomerase: DV706_08855.
alpha-D-Ribose 1-phosphate => D-Ribose 1,5-bisphosphate. alpha-D-Ribose 1-phosphate + ATP <=> D-Ribose 1,5-bisphosphate + ADP (R13089, EC 2.7.1.239). Catalysed by alpha-D-ribose-1-phosphate 5-kinase (ATP): DV706_08845.

## Other genes on the map
DV706_11030: glucose dehydrogenase [K22969; EC 1.1.1.47]

## Compounds on the reference map, across all species
Pyruvate; D-Glucose; D-Fructose 6-phosphate; D-Ribose 5-phosphate; D-Glyceraldehyde 3-phosphate; 5-Phospho-alpha-D-ribose 1-diphosphate; D-Ribose; 3-Phospho-D-glycerate; D-Glucono-1,5-lactone; D-Ribulose 5-phosphate; 2-Dehydro-3-deoxy-D-gluconate; beta-D-Glucose; D-Xylulose 5-phosphate; D-Gluconic acid; D-Glycerate; D-Erythrose 4-phosphate; 6-Phospho-D-gluconate; D-Fructose 1,6-bisphosphate; D-Glyceraldehyde; alpha-D-Ribose 1-phosphate; 2-Phospho-D-glycerate; alpha-D-Glucose 6-phosphate; 2-Deoxy-D-ribose 1-phosphate; 2-Deoxy-D-ribose 5-phosphate; D-Ribose 1,5-bisphosphate; beta-D-Glucose 6-phosphate; D-Ribulose 1,5-bisphosphate; 6-Phospho-2-dehydro-D-gluconate; D-Glucono-1,5-lactone 6-phosphate; Deoxyribose; Sedoheptulose; 2-Amino-2-deoxy-D-gluconate; 2-Dehydro-3-deoxy-6-phospho-D-gluconate; Sedoheptulose 7-phosphate; D-arabino-Hex-3-ulose 6-phosphate; 2-Keto-D-gluconic acid; D-Glucosaminate-6-phosphate

## Modules complete in this genome
PRPP biosynthesis, ribose-5P => PRPP (M00005)
Semi-phosphorylative Entner-Doudoroff pathway, gluconate => glycerate-3P (M00308)
Pentose bisphosphate pathway (nucleoside degradation), archaea, nucleoside/NMP => 3-PGA/glycerone phosphate (M00968)

## Related pathways
Glycolysis / Gluconeogenesis; Pentose and glucuronate interconversions; Galactose metabolism; Purine metabolism; Pyrimidine metabolism; Histidine metabolism; Glyoxylate and dicarboxylate metabolism; Vitamin B6 metabolism
